Osmoregulated periplasmic glucan (OPG) biosynthesis in Paracoccus aurantiacus

Class: Glycan metabolism. Proteins placed by automatic annotation (unreviewed entries).

Other members. Genes: FQV27_04855 (A0A5C6SA33)
